Vitamin B6 metabolism - Miscanthus floridulus
KEGG pathway mflo00750
Organism: Miscanthus floridulus (Eukaryotes > Plants > Monocots > Grass family)
The steps and any description are KEGG's general ones. This genome's genes are matched to them by orthology.
Class: Metabolism > Metabolism of cofactors and vitamins

Reactions
2-Oxo-3-hydroxy-4-phosphobutanoate <=> O-Phospho-4-hydroxy-L-threonine. O-Phospho-4-hydroxy-L-threonine + 2-Oxoglutarate <=> 2-Oxo-3-hydroxy-4-phosphobutanoate + L-Glutamate (R05085, EC 2.6.1.52). Catalysed by phosphoserine aminotransferase: 136506996, 136507004, 136507404, 136540633.
Pyridoxine phosphate => Pyridoxal phosphate. Pyridoxine phosphate + Oxygen <=> Hydrogen peroxide + Pyridoxal phosphate (R00278, EC 1.4.3.5). Catalysed by pyridoxamine 5'-phosphate oxidase: 136509347, 136540788.
D-Ribose 5-phosphate + D-Glyceraldehyde 3-phosphate + L-Glutamine => Pyridoxal phosphate. D-Ribose 5-phosphate + D-Glyceraldehyde 3-phosphate + L-Glutamine <=> Pyridoxal phosphate + L-Glutamate + 3 H2O + Orthophosphate (R10089, EC 4.3.3.6). Catalysed by pyridoxal 5'-phosphate synthase pdxS subunit: 136507660, 136541339, 136549296, 136550757; pyridoxal 5'-phosphate synthase pdxT subunit: 136462493, 136462661, 136471015.
O-Phospho-4-hydroxy-L-threonine => 4-Hydroxy-L-threonine. O-Phospho-4-hydroxy-L-threonine + H2O <=> 4-Hydroxy-L-threonine + Orthophosphate (R05086, EC 4.2.3.1). Catalysed by threonine synthase: 136452754, 136452865, 136511702, 136517231, 136517412.
Pyridoxine <=> Pyridoxal. Pyridoxine + NADP+ <=> Pyridoxal + NADPH + H+ (R01708, EC 1.1.1.65). Catalysed by pyridoxine 4-dehydrogenase: 136457131, 136523646, 136523743.
Pyridoxal => Pyridoxal phosphate. ATP + Pyridoxal <=> ADP + Pyridoxal phosphate (R00174, EC 2.7.1.35). Catalysed by pyridoxine kinase: 136505257, 136509160.
Pyridoxal phosphate => Pyridoxal. Pyridoxal phosphate + H2O <=> Pyridoxal + Orthophosphate (R00173, EC 3.1.3.74). Catalysed by pyridoxal phosphate phosphatase PHOSPHO2: 136450131, 136452362, 136471481, 136476044, 136530794.
Pyridoxine <=> Pyridoxal. Pyridoxine + Oxygen <=> Pyridoxal + Hydrogen peroxide (R01711, EC 1.4.3.5). Catalysed by pyridoxamine 5'-phosphate oxidase: 136509347, 136540788.
Pyridoxine => Pyridoxine phosphate. ATP + Pyridoxine <=> ADP + Pyridoxine phosphate (R01909, EC 2.7.1.35). Catalysed by pyridoxine kinase: 136505257, 136509160.
Pyridoxine phosphate => Pyridoxine. Pyridoxine + Orthophosphate <=> Pyridoxine phosphate + H2O (R01911, EC 3.1.3.74). Catalysed by pyridoxal phosphate phosphatase PHOSPHO2: 136450131, 136452362, 136471481, 136476044, 136530794.
Pyridoxamine phosphate => Pyridoxal phosphate. Pyridoxamine phosphate + H2O + Oxygen <=> Pyridoxal phosphate + Ammonia + Hydrogen peroxide (R00277, EC 1.4.3.5). Catalysed by pyridoxamine 5'-phosphate oxidase: 136509347, 136540788.
Pyridoxamine <=> Pyridoxal. Pyridoxamine + H2O + Oxygen <=> Pyridoxal + Ammonia + Hydrogen peroxide (R01710, EC 1.4.3.5). Catalysed by pyridoxamine 5'-phosphate oxidase: 136509347, 136540788.
Pyridoxamine => Pyridoxamine phosphate. ATP + Pyridoxamine <=> ADP + Pyridoxamine phosphate (R02493, EC 2.7.1.35). Catalysed by pyridoxine kinase: 136505257, 136509160.
Pyridoxamine phosphate => Pyridoxamine. Pyridoxamine + Orthophosphate <=> Pyridoxamine phosphate + H2O (R02494, EC 3.1.3.74). Catalysed by pyridoxal phosphate phosphatase PHOSPHO2: 136450131, 136452362, 136471481, 136476044, 136530794.

Modules complete in this genome
Pyridoxal phosphate biosynthesis, R5P + glyceraldehyde-3P + glutamine => pyridoxal-P (M00916)
